MapMan bin: Protein biosynthesis > organelle machinery > plastidial ribosome > large ribosomal subunit proteome > component psRPL27
Species: Utricularia gibba
Database: MapMan bin assignment (PLAZA 5.0)
Identifier: 17.7.2.1.23
Parent bin: Protein biosynthesis > organelle machinery > plastidial ribosome > large ribosomal subunit proteome

Genes assigned to this bin (1):
- unitig_0.g1924
